Pathway: Inositol phosphate metabolism - Terriglobus roseus
KEGG pathway trs00562
Organism: Terriglobus roseus (Prokaryotes > Bacteria > Acidobacteriota > Terriglobus)
Projected from a reference pathway through KEGG orthologs, so not all of it need apply to this organism.
Class: Metabolism > Carbohydrate metabolism

[Reactions]
1D-myo-Inositol 3-phosphate => myo-Inositol. 1D-myo-Inositol 3-phosphate + H2O <=> myo-Inositol + Orthophosphate (R01187, EC 3.1.3.25). Catalysed by myo-inositol-1(or 4)-monophosphatase: Terro_3227.
1-Phosphatidyl-D-myo-inositol => Inositol 1-phosphate. 1-Phosphatidyl-D-myo-inositol + H2O <=> Inositol 1-phosphate + 1,2-Diacyl-sn-glycerol (R03332, EC 3.1.4.3). Catalysed by phospholipase C: Terro_2890.
Inositol 1-phosphate => myo-Inositol. Inositol 1-phosphate + H2O <=> myo-Inositol + Orthophosphate (R01185, EC 3.1.3.25). Catalysed by myo-inositol-1(or 4)-monophosphatase: Terro_3227.
Glycerone phosphate => D-Glyceraldehyde 3-phosphate. D-Glyceraldehyde 3-phosphate <=> Glycerone phosphate (R01015, EC 5.3.1.1). Catalysed by triosephosphate isomerase (TIM): Terro_1399.
myo-Inositol => D-Glucuronate. myo-Inositol + Oxygen <=> D-Glucuronate + H2O (R01184, EC 1.13.99.1). Catalysed by inositol oxygenase: Terro_1181.
myo-Inositol 4-phosphate => myo-Inositol. myo-Inositol 4-phosphate + H2O <=> myo-Inositol + Orthophosphate (R01186, EC 3.1.3.25). Catalysed by myo-inositol-1(or 4)-monophosphatase: Terro_3227.
D-Glucose 6-phosphate <=> 1D-myo-Inositol 3-phosphate (R07324, EC 5.5.1.4). Catalysed by myo-inositol-1-phosphate synthase: Terro_1078.
scyllo-Inositol <=> 2,4,6/3,5-Pentahydroxycyclohexanone. scyllo-Inositol + NADP+ <=> 2,4,6/3,5-Pentahydroxycyclohexanone + NADPH + H+ (R09954, EC 1.1.1.-). Catalysed by scyllo-inositol 2-dehydrogenase (NADP+): Terro_2858.
